# Chromatin organisation > post-translational histone modification > PRC1 bifunctional histone ubiquitination and methylation reader complex > associated factors > methylation reader (Alfin)

Organism: Lactuca sativa
Source: MapMan bin assignment (PLAZA 5.0)

Genes assigned to this bin (10):
- Lsat_1_v5_gn_5_78801
- Lsat_1_v5_gn_2_123580
- Lsat_1_v5_gn_9_61540
- Lsat_1_v5_gn_5_150401
- Lsat_1_v5_gn_5_142000
- Lsat_1_v5_gn_4_95061
- Lsat_1_v5_gn_9_82441
- Lsat_1_v5_gn_9_34720
- Lsat_1_v5_gn_7_34801
- Lsat_1_v5_gn_2_18880

Identifier: 12.3.6.2.2
Parent bin: Chromatin organisation > post-translational histone modification > PRC1 bifunctional histone ubiquitination and methylation reader complex > associated factors
